Organism: Nanobdella aerobiophila, genome GCF_023169545.1 (Other_Archaea); 1 of 2 orthologous groups of one pathway present.

- AdhE, Succinate-semialdehyde dehydrogenase (COG1012; EC 1.2.1.16): MJ2HA_RS02665 (WP_258393006.1, 513 aa)
Not found in this genome: PutA (COG0506)

Pathway or system: Proline degradation.
